Pathway: Valine, leucine and isoleucine degradation - Amphiura filiformis
KEGG pathway afil00280
Organism: Amphiura filiformis (Eukaryotes > Animals > other Deuterostomes > Echinoderms)
Projected from a reference pathway through KEGG orthologs, so not all of it need apply to this organism.
Only part of this genome's gene assignments is listed here.
Class: Metabolism > Amino acid metabolism

Leucine degradation, leucine => acetoacetate + acetyl-CoA (module M00036, complete in this genome)
(1) L-Leucine <=> 4-Methyl-2-oxopentanoate. L-Leucine + 2-Oxoglutarate <=> 4-Methyl-2-oxopentanoate + L-Glutamate (R01090, EC 2.6.1.42). Catalysed by branched-chain amino acid aminotransferase: 140155185.
(2) 4-Methyl-2-oxopentanoate + Enzyme N6-(lipoyl)lysine => [Dihydrolipoyllysine-residue (2-methylpropanoyl)transferase] S-(3-methylbutanoyl)dihydrolipoyllysine. 4-Methyl-2-oxopentanoate + Thiamin diphosphate <=> 3-Methyl-1-hydroxybutyl-ThPP + CO2 (R07601, EC 1.2.4.4). Catalysed by 2-oxoisovalerate dehydrogenase E1 component subunit alpha: 140153600; 2-oxoisovalerate dehydrogenase E1 component subunit beta: 140157560. Then: 3-Methyl-1-hydroxybutyl-ThPP + Enzyme N6-(lipoyl)lysine <=> [Dihydrolipoyllysine-residue (2-methylpropanoyl)transferase] S-(3-methylbutanoyl)dihydrolipoyllysine + Thiamin diphosphate (R07602, EC 1.2.4.4). Catalysed by 2-oxoisovalerate dehydrogenase E1 component subunit alpha: 140153600; 2-oxoisovalerate dehydrogenase E1 component subunit beta: 140157560.
(3) [Dihydrolipoyllysine-residue (2-methylpropanoyl)transferase] S-(3-methylbutanoyl)dihydrolipoyllysine => 3-Methylbutanoyl-CoA + Enzyme N6-(dihydrolipoyl)lysine. 3-Methylbutanoyl-CoA + Enzyme N6-(dihydrolipoyl)lysine <=> CoA + [Dihydrolipoyllysine-residue (2-methylpropanoyl)transferase] S-(3-methylbutanoyl)dihydrolipoyllysine (R04097, EC 2.3.1.168). Catalysed by 2-oxoisovalerate dehydrogenase E2 component (dihydrolipoyl transacylase): 140146142.
(4) Enzyme N6-(dihydrolipoyl)lysine => Enzyme N6-(lipoyl)lysine. Enzyme N6-(dihydrolipoyl)lysine + NAD+ <=> Enzyme N6-(lipoyl)lysine + NADH + H+ (R07618, EC 1.8.1.4). Catalysed by dihydrolipoyl dehydrogenase: 140148441.
(5) From the product of step 3: 3-Methylbutanoyl-CoA => 3-Methylcrotonyl-CoA. 3-Methylbutanoyl-CoA + FAD <=> 3-Methylcrotonyl-CoA + FADH2 (R04095, EC 1.3.8.7). Catalysed by acyl-CoA dehydrogenase: 140137833.
(6) 3-Methylcrotonyl-CoA => 3-Methylglutaconyl-CoA. ATP + 3-Methylcrotonyl-CoA + HCO3- <=> ADP + Orthophosphate + 3-Methylglutaconyl-CoA (R04138, EC 6.4.1.4). Catalysed by 3-methylcrotonyl-CoA carboxylase alpha subunit: 140155943.
(7) 3-Methylglutaconyl-CoA <=> (S)-3-Hydroxy-3-methylglutaryl-CoA. (S)-3-Hydroxy-3-methylglutaryl-CoA <=> 3-Methylglutaconyl-CoA + H2O (R02085, EC 4.2.1.18). Catalysed by methylglutaconyl-CoA hydratase: 140148694.
(8) (S)-3-Hydroxy-3-methylglutaryl-CoA => Acetoacetate. (S)-3-Hydroxy-3-methylglutaryl-CoA <=> Acetyl-CoA + Acetoacetate (R01360, EC 4.1.3.4). Catalysed by hydroxymethylglutaryl-CoA lyase: 140149215.

Propanoyl-CoA metabolism, propanoyl-CoA => succinyl-CoA (module M00741, partly present)
(1) Propanoyl-CoA => (S)-Methylmalonyl-CoA. ATP + Propanoyl-CoA + HCO3- <=> ADP + Orthophosphate + (S)-Methylmalonyl-CoA (R01859, EC 6.4.1.3). Catalysed by propionyl-CoA carboxylase alpha subunit: 140156085; propionyl-CoA carboxylase beta subunit: 140155169.
(2) (S)-Methylmalonyl-CoA <=> (R)-Methylmalonyl-CoA. Reaction R02765.
(3) (R)-Methylmalonyl-CoA <=> Succinyl-CoA (R00833, EC 5.4.99.2). Catalysed by methylmalonyl-CoA mutase: 140151346.

Further reactions
  3-Methyl-2-oxobutanoic acid + Thiamin diphosphate => 2-Methyl-1-hydroxypropyl-ThPP. 3-Methyl-2-oxobutanoic acid + Thiamin diphosphate <=> 2-Methyl-1-hydroxypropyl-ThPP + CO2 (R07599, EC 1.2.4.4). Catalysed by 2-oxoisovalerate dehydrogenase E1 component subunit alpha: 140153600; 2-oxoisovalerate dehydrogenase E1 component subunit beta: 140157560.
  2-Methyl-1-hydroxypropyl-ThPP + Enzyme N6-(lipoyl)lysine <=> [Dihydrolipoyllysine-residue (2-methylpropanoyl)transferase] S-(2-methylpropanoyl)dihydrolipoyllysine + Thiamin diphosphate (R07600, EC 1.2.4.4). Catalysed by 2-oxoisovalerate dehydrogenase E1 component subunit alpha: 140153600; 2-oxoisovalerate dehydrogenase E1 component subunit beta: 140157560.
  (S)-3-Methyl-2-oxopentanoic acid + Thiamin diphosphate => 2-Methyl-1-hydroxybutyl-ThPP. (S)-3-Methyl-2-oxopentanoic acid + Thiamin diphosphate <=> 2-Methyl-1-hydroxybutyl-ThPP + CO2 (R07603, EC 1.2.4.4). Catalysed by 2-oxoisovalerate dehydrogenase E1 component subunit alpha: 140153600; 2-oxoisovalerate dehydrogenase E1 component subunit beta: 140157560.
  Enzyme N6-(lipoyl)lysine + 2-Methyl-1-hydroxybutyl-ThPP => [Dihydrolipoyllysine-residue (2-methylpropanoyl)transferase] S-(2-methylbutanoyl)dihydrolipoyllysine + Thiamin diphosphate. 2-Methyl-1-hydroxybutyl-ThPP + Enzyme N6-(lipoyl)lysine <=> [Dihydrolipoyllysine-residue (2-methylpropanoyl)transferase] S-(2-methylbutanoyl)dihydrolipoyllysine + Thiamin diphosphate (R07604, EC 1.2.4.4). Catalysed by 2-oxoisovalerate dehydrogenase E1 component subunit alpha: 140153600; 2-oxoisovalerate dehydrogenase E1 component subunit beta: 140157560.
  [Dihydrolipoyllysine-residue (2-methylpropanoyl)transferase] S-(2-methylbutanoyl)dihydrolipoyllysine => (S)-2-Methylbutanoyl-CoA + Enzyme N6-(dihydrolipoyl)lysine. (S)-2-Methylbutanoyl-CoA + Enzyme N6-(dihydrolipoyl)lysine <=> CoA + [Dihydrolipoyllysine-residue (2-methylpropanoyl)transferase] S-(2-methylbutanoyl)dihydrolipoyllysine (R03174, EC 2.3.1.168). Catalysed by 2-oxoisovalerate dehydrogenase E2 component (dihydrolipoyl transacylase): 140146142.
  (S)-2-Methylbutanoyl-CoA => 2-Methylbut-2-enoyl-CoA. (S)-2-Methylbutanoyl-CoA + Acceptor <=> 2-Methylbut-2-enoyl-CoA + Reduced acceptor (R03172, EC 1.3.8.1, 1.3.8.5, 1.3.8.7). Catalysed by butyryl-CoA dehydrogenase: 140164889; acyl-CoA dehydrogenase: 140137833; short-chain 2-methylacyl-CoA dehydrogenase: 140148736.
  2-Methylbut-2-enoyl-CoA => (2S,3S)-3-Hydroxy-2-methylbutanoyl-CoA. (2S,3S)-3-Hydroxy-2-methylbutanoyl-CoA <=> 2-Methylbut-2-enoyl-CoA + H2O (R04204, EC 4.2.1.17). Catalysed by enoyl-CoA hydratase: 140137909; enoyl-CoA hydratase / 3-hydroxyacyl-CoA dehydrogenase / 3,2-trans-enoyl-CoA isomerase: 140159304; enoyl-CoA hydratase / long-chain 3-hydroxyacyl-CoA dehydrogenase: 140166382.
  (2S,3S)-3-Hydroxy-2-methylbutanoyl-CoA <=> 2-Methylacetoacetyl-CoA. (2S,3S)-3-Hydroxy-2-methylbutanoyl-CoA + NAD+ <=> 2-Methylacetoacetyl-CoA + NADH + H+ (R04203, EC 1.1.1.178, 1.1.1.35). Catalysed by 3-hydroxyacyl-CoA dehydrogenase: 140171435; enoyl-CoA hydratase / 3-hydroxyacyl-CoA dehydrogenase / 3,2-trans-enoyl-CoA isomerase: 140159304; 3-hydroxyacyl-CoA dehydrogenase / 3-hydroxy-2-methylbutyryl-CoA dehydrogenase: 140149191.
  2-Methylacetoacetyl-CoA => Propanoyl-CoA + Acetyl-CoA. Propanoyl-CoA + Acetyl-CoA <=> CoA + 2-Methylacetoacetyl-CoA (R00927, EC 2.3.1.16). Catalysed by acetyl-CoA acyltransferase 2: 140137320; acetyl-CoA acyltransferase: 140166383; acetyl-CoA acyltransferase 1: 140150956.
  Acetyl-CoA <=> Acetoacetyl-CoA. 2 Acetyl-CoA <=> CoA + Acetoacetyl-CoA (R00238, EC 2.3.1.16, 2.3.1.9). Catalysed by acetyl-CoA C-acetyltransferase: 140140939, 140141117; acetyl-CoA acyltransferase 2: 140137320; acetyl-CoA acyltransferase: 140166383; acetyl-CoA acyltransferase 1: 140150956.
  Acetyl-CoA + Acetoacetyl-CoA => (S)-3-Hydroxy-3-methylglutaryl-CoA. (S)-3-Hydroxy-3-methylglutaryl-CoA + CoA <=> Acetyl-CoA + H2O + Acetoacetyl-CoA (R01978, EC 2.3.3.10). Catalysed by hydroxymethylglutaryl-CoA synthase: 140146041.
  [Dihydrolipoyllysine-residue (2-methylpropanoyl)transferase] S-(2-methylpropanoyl)dihydrolipoyllysine => 2-Methylpropanoyl-CoA + Enzyme N6-(dihydrolipoyl)lysine. 2-Methylpropanoyl-CoA + Enzyme N6-(dihydrolipoyl)lysine <=> CoA + [Dihydrolipoyllysine-residue (2-methylpropanoyl)transferase] S-(2-methylpropanoyl)dihydrolipoyllysine (R02662, EC 2.3.1.168). Catalysed by 2-oxoisovalerate dehydrogenase E2 component (dihydrolipoyl transacylase): 140146142.
  2-Methylpropanoyl-CoA => 2-Methylprop-2-enoyl-CoA. 2-Methylpropanoyl-CoA + Acceptor <=> 2-Methylprop-2-enoyl-CoA + Reduced acceptor (R02661, EC 1.3.8.1, 1.3.8.5, 1.3.8.7). Catalysed by butyryl-CoA dehydrogenase: 140164889; acyl-CoA dehydrogenase: 140137833; short-chain 2-methylacyl-CoA dehydrogenase: 140148736.
  2-Methylprop-2-enoyl-CoA => (S)-3-Hydroxyisobutyryl-CoA. 2-Methylprop-2-enoyl-CoA + H2O <=> (S)-3-Hydroxyisobutyryl-CoA (R04224, EC 4.2.1.17). Catalysed by enoyl-CoA hydratase: 140137909; enoyl-CoA hydratase / 3-hydroxyacyl-CoA dehydrogenase / 3,2-trans-enoyl-CoA isomerase: 140159304; enoyl-CoA hydratase / long-chain 3-hydroxyacyl-CoA dehydrogenase: 140166382.
  (S)-3-Hydroxyisobutyryl-CoA => (S)-3-Hydroxyisobutyrate. (S)-3-Hydroxyisobutyryl-CoA + H2O <=> CoA + (S)-3-Hydroxyisobutyrate (R05064, EC 3.1.2.4). Catalysed by 3-hydroxyisobutyryl-CoA hydrolase: 140150225.
  (S)-3-Hydroxyisobutyrate <=> (S)-Methylmalonate semialdehyde. (S)-3-Hydroxyisobutyrate + NAD+ <=> (S)-Methylmalonate semialdehyde + NADH + H+ (R05066, EC 1.1.1.31). Catalysed by 3-hydroxyisobutyrate dehydrogenase: 140143028.
  (S)-Methylmalonate semialdehyde => Methylmalonate. (S)-Methylmalonate semialdehyde + NAD+ + H2O <=> Methylmalonate + NADH + H+ (R03869, EC 1.2.1.3). Catalysed by aldehyde dehydrogenase (NAD+): 140137791, 140165712; aldehyde dehydrogenase family 9 member A1: 140166571; aldehyde dehydrogenase family 7 member A1: 140171901.
  Methylmalonate => (R)-Methylmalonyl-CoA. Methylmalonate + CoA + ATP <=> (R)-Methylmalonyl-CoA + AMP + Diphosphate (R03383, EC 6.2.1.-). Catalysed by malonyl-CoA/methylmalonyl-CoA synthetase: 140135889.
  3-Methylcrotonyl-CoA <=> 3-Hydroxyisovaleryl-CoA. 3-Hydroxyisovaleryl-CoA <=> 3-Methylcrotonyl-CoA + H2O (R04137, EC 4.2.1.17). Catalysed by enoyl-CoA hydratase: 140137909; enoyl-CoA hydratase / 3-hydroxyacyl-CoA dehydrogenase / 3,2-trans-enoyl-CoA isomerase: 140159304; enoyl-CoA hydratase / long-chain 3-hydroxyacyl-CoA dehydrogenase: 140166382.
  Acetoacetate => Acetoacetyl-CoA. ATP + Acetoacetate + CoA <=> AMP + Diphosphate + Acetoacetyl-CoA (R01357, EC 6.2.1.16). Catalysed by acetoacetyl-CoA synthetase: 140154393.
  L-Valine <=> 3-Methyl-2-oxobutanoic acid. L-Valine + 2-Oxoglutarate <=> 3-Methyl-2-oxobutanoic acid + L-Glutamate (R01214, EC 2.6.1.42). Catalysed by branched-chain amino acid aminotransferase: 140155185.
  (R)-3-Amino-2-methylpropanoate <=> 2-Methyl-3-oxopropanoate. (R)-3-Amino-2-methylpropanoate + Pyruvate <=> 2-Methyl-3-oxopropanoate + L-Alanine (R02050, EC 2.6.1.40). Catalysed by alanine-glyoxylate transaminase / (R)-3-amino-2-methylpropionate-pyruvate transaminase: 140136066.
  2-Methyl-3-oxopropanoate => Propanoyl-CoA. 2-Methyl-3-oxopropanoate + CoA + NAD+ <=> Propanoyl-CoA + CO2 + NADH + H+ (R00922, EC 1.2.1.27). Catalysed by malonate-semialdehyde dehydrogenase (acetylating) / methylmalonate-semialdehyde dehydrogenase: 140152801.
  L-Isoleucine => (S)-3-Methyl-2-oxopentanoic acid. L-Isoleucine + H2O + Oxygen <=> (S)-3-Methyl-2-oxopentanoic acid + Ammonia + Hydrogen peroxide (R02197, EC 1.4.3.2). Catalysed by L-amino-acid oxidase: 140156317.
  L-Isoleucine <=> (S)-3-Methyl-2-oxopentanoic acid. L-Isoleucine + 2-Oxoglutarate <=> (S)-3-Methyl-2-oxopentanoic acid + L-Glutamate (R02199, EC 2.6.1.42). Catalysed by branched-chain amino acid aminotransferase: 140155185.
  L-3-Aminoisobutanoate <=> (S)-Methylmalonate semialdehyde. L-3-Aminoisobutanoate + 2-Oxoglutarate <=> (S)-Methylmalonate semialdehyde + L-Glutamate (R04188, EC 2.6.1.22). Catalysed by 4-aminobutyrate aminotransferase / (S)-3-amino-2-methylpropionate transaminase: 140152521.

Modules complete in this genome
  Leucine degradation, leucine => acetoacetate + acetyl-CoA (M00036)
